Organism: Brassica rapa
Source: MapMan bin assignment (PLAZA 5.0)

Genes assigned to this bin (1):
- BraA03t09725Z

MapMan bin: Coenzyme metabolism > FMN/FAD biosynthesis > FAD synthetase (RibF)
Identifier: 7.10.11
Parent bin: Coenzyme metabolism > FMN/FAD biosynthesis
